Carbohydrate-active enzymes of one genome, by CAZy family (locus or protein name [GenBank protein]).
Glycoside Hydrolases (GH) in 33 proteins; GlycosylTransferases (GT) in 38 proteins; Carbohydrate Esterases (CE) in 2 proteins; Carbohydrate-Binding Modules (CBM) in 10 proteins

GH1
  BSR20_08435 [QGU83251.1]
  BSR20_05080 [QGU82647.1]
GH2
  BSR20_03425 [QGU82343.1]
GH8
  BSR20_05440 [QGU82716.1]
GH13
  BSR20_03385 [QGU82335.1]
  BSR20_07870 [QGU83144.1]
  BSR20_09760 [QGU83486.1]
  BSR20_03390 [QGU82336.1]
GH23
  BSR20_04020 [QGU82449.1]
GH25
  BSR20_06590 [QGU82918.1]
  BSR20_04995 [QGU82630.1]
GH32
  BSR20_09010 [QGU83355.1]
  BSR20_01735 [QGU82043.1]
GH36
  BSR20_03355 [QGU82329.1]
GH66
  BSR20_00875 [QGU81881.1]
GH68
  BSR20_01740 [QGU82044.1]
GH70
  BSR20_03135 [QGU82289.1]
  BSR20_03270 [QGU82313.1]
  BSR20_05820 [QGU82774.1]
  BSR20_05795 [QGU82772.1]
  BSR20_05815 [QGU82773.1]
  BSR20_03255 [QGU82310.1]
GH73
  BSR20_07680 [QGU83109.1]
  BSR20_00655 [QGU81855.1]
  BSR20_05255 [QGU82681.1]
  BSR20_04290 [QGU82502.1]
GH77
  BSR20_04930 [QGU82617.1]
GH87
  BSR20_06270 [QGU82859.1]
GHnc
  BSR20_10305 (fragment) [QGU83586.1]
GT2
  BSR20_02655 [QGU82206.1]
  BSR20_02680 [QGU82211.1]
  BSR20_05825 [QGU82775.1]
  BSR20_05125 [QGU82656.1]
  BSR20_02640 [QGU82203.1]
  BSR20_03035 [QGU82277.1]
  BSR20_02670 [QGU82209.1]
  BSR20_05140 [QGU82659.1]
GT2+GT8
  BSR20_06825 (fragment) [QGU82965.1]
  BSR20_03000 [QGU82270.1]
GT4
  BSR20_07335 [QGU83051.1]
  BSR20_02025 [QGU82089.1]
  BSR20_05135 [QGU82658.1]
  BSR20_07340 [QGU83052.1]
  BSR20_08430 (fragment) [QGU83250.1]
  BSR20_03015 [QGU82273.1]
  BSR20_02650 [QGU82205.1]
GT5
  BSR20_02910 [QGU82253.1]
GT8
  BSR20_03030 [QGU82276.1]
  BSR20_03005 (fragment) [QGU82271.1]
  BSR20_02030 [QGU82090.1]
  BSR20_03010 [QGU82272.1]
  BSR20_03020 [QGU82274.1]
  BSR20_03045 [QGU82279.1]
GT8+GT101
  BSR20_03040 [QGU82278.1]
GT26
  BSR20_05150 [QGU82661.1]
GT28
  BSR20_06160 [QGU82839.1]
GT35
  BSR20_04925 [QGU82616.1]
  BSR20_02915 [QGU82254.1]
GT51
  BSR20_09685 [QGU83471.1]
  BSR20_01130 [QGU81930.1]
  BSR20_01250 [QGU81949.1]
GT113
  BSR20_03025 [QGU82275.1]
GT119
  BSR20_07740 [QGU83120.1]
  BSR20_05790 [QGU82771.1]
CE4
  BSR20_08025 [QGU83645.1]
CE9
  BSR20_07655 [QGU83642.1]
CBM41+CBM41+CBM48+GH13
  BSR20_04990 [QGU82629.1]
CBM41+CBM48+GH13
  BSR20_02890 (fragment) [QGU82249.1]
CBM48+GH13
  BSR20_02895 [QGU82250.1]
CBM50
  BSR20_06615 [QGU82923.1]
  BSR20_10310 [QGU83587.1]
  BSR20_02165 [QGU82116.1]
  BSR20_09200 [QGU83391.1]
CBM66+GH32+CBM66
  BSR20_03775 [QGU82405.1]

Name of this entry: Streptococcus salivarius ICDC3.